UMP biosynthesis via salvage pathway in Gordonia lacunae

Class: Pyrimidine metabolism. Proteins placed by automatic annotation (unreviewed entries).

Sub-pathway: UMP from uracil
Step 1 of 1: uracil phosphoribosyltransferase (EC 2.4.2.9). Genes: CA982_12440 (A0A243QA17), upp (CA982_07710, A0A243QCM0)
  UMP + diphosphate = 5-phospho-alpha-D-ribose 1-diphosphate + uracil [RHEA:13017]
